A KEGG organism pathway
Organism: Serratia grimesii (Prokaryotes > Bacteria > Enterobacteria > Serratia)
Derived from the reference map by orthology, which does not show that the pathway is active here.
Only part of this genome's gene assignments is listed here.

[Reactions]
- Succinate + Quinone => Fumarate + Hydroquinone. Quinone + Succinate <=> Hydroquinone + Fumarate (R02164, EC 1.3.5.1). Catalysed by succinate dehydrogenase flavoprotein subunit: sdhA (SGBXF1_01198); succinate dehydrogenase iron-sulfur subunit: sdhB (SGBXF1_01199); succinate dehydrogenase cytochrome b subunit: sdhC (SGBXF1_01196); succinate dehydrogenase membrane anchor subunit: sdhD (SGBXF1_01197); succinate dehydrogenase flavoprotein subunit: frdA (SGBXF1_00358); succinate dehydrogenase iron-sulfur subunit: frdB (SGBXF1_00357); succinate dehydrogenase subunit C: frdC (SGBXF1_00356); succinate dehydrogenase subunit D: frdD (SGBXF1_00355).
- Ubiquinone + NADH + H+ => Ubiquinol + NAD+. Ubiquinone + NADH + H+ + 4 H+ <=> Ubiquinol + NAD+ + 4 H+ (R11945, EC 7.1.1.2). Catalysed by NADH-quinone oxidoreductase subunit A: ndhC (SGBXF1_03373); NADH-quinone oxidoreductase subunit B: nuoB (SGBXF1_03372); NADH-quinone oxidoreductase subunit E: nuoE (SGBXF1_03370); NADH-quinone oxidoreductase subunit F: nuoF (SGBXF1_03369); NADH-quinone oxidoreductase subunit G: nuoG (SGBXF1_03368); NADH-quinone oxidoreductase subunit H: nuoH (SGBXF1_03367); NADH-quinone oxidoreductase subunit I: nuoI_2 (SGBXF1_03366); NADH-quinone oxidoreductase subunit J: nuoJ (SGBXF1_03365); NADH-quinone oxidoreductase subunit K: nuoK (SGBXF1_03364); NADH-quinone oxidoreductase subunit L: nuoL (SGBXF1_03363); NADH-quinone oxidoreductase subunit M: nuoM (SGBXF1_03362); NADH-quinone oxidoreductase subunit N: nuoN (SGBXF1_03361); NADH-quinone oxidoreductase subunit C/D: nuoC (SGBXF1_03371).

[Other genes on the map]
- cydX (SGBXF1_01206): cytochrome bd-I ubiquinol oxidase subunit X [K00424; EC 7.1.1.7]
- cydA_1 (SGBXF1_01204): cytochrome bd ubiquinol oxidase subunit I [K00425; EC 7.1.1.7]
- cydA_2 (SGBXF1_02910): cytochrome bd ubiquinol oxidase subunit I [K00425; EC 7.1.1.7]
- cydB (SGBXF1_01205): cytochrome bd ubiquinol oxidase subunit II [K00426; EC 7.1.1.7]
- appB (SGBXF1_02911): cytochrome bd ubiquinol oxidase subunit II [K00426; EC 7.1.1.7]
- ppk (SGBXF1_03608): polyphosphate kinase [K00937; EC 2.7.4.1]
- ppa (SGBXF1_00404): inorganic pyrophosphatase [K01507; EC 3.6.1.1]
- atpB (SGBXF1_00018): F-type H+-transporting ATPase subunit a [K02108]
- atpF (SGBXF1_00020): F-type H+-transporting ATPase subunit b [K02109]
- atpE (SGBXF1_00019): F-type H+-transporting ATPase subunit c [K02110]
- atpA (SGBXF1_00022): F-type H+/Na+-transporting ATPase subunit alpha [K02111; EC 7.1.2.2, 7.2.2.1]
- atpD (SGBXF1_00024): F-type H+/Na+-transporting ATPase subunit beta [K02112; EC 7.1.2.2, 7.2.2.1]
- atpH (SGBXF1_00021): F-type H+-transporting ATPase subunit delta [K02113]
- atpC (SGBXF1_00025): F-type H+-transporting ATPase subunit epsilon [K02114]
- atpG (SGBXF1_00023): F-type H+-transporting ATPase subunit gamma [K02115]
- cyoE (SGBXF1_01005): heme o synthase [K02257; EC 2.5.1.141]
- cyoA (SGBXF1_01009): cytochrome o ubiquinol oxidase subunit II [K02297; EC 7.1.1.3]
- cyoB (SGBXF1_01008): cytochrome o ubiquinol oxidase subunit I [K02298; EC 7.1.1.3]
- cyoC (SGBXF1_01007): cytochrome o ubiquinol oxidase subunit III [K02299]
- cyoD (SGBXF1_01006): cytochrome o ubiquinol oxidase subunit IV [K02300]

Name of this pathway: Oxidative phosphorylation - Serratia grimesii
KEGG pathway sgri00190
Class: Metabolism > Energy metabolism

[Modules complete in this genome]
- Fumarate reductase, prokaryotes (M00150)
- Cytochrome bd ubiquinol oxidase (M00153)
- NADH:quinone oxidoreductase, prokaryotes (M00144)
- Succinate dehydrogenase, prokaryotes (M00149)
- Cytochrome o ubiquinol oxidase (M00417)
- F-type ATPase, prokaryotes and chloroplasts (M00157)
